# RNA processing > pre-mRNA splicing > U12-type-intron-specific minor spliceosome > U11/U12 small nuclear ribonucleoprotein particle (snRNP) > protein factor (U11/U12-25K)

Organism: Vaccinium macrocarpon
Source: MapMan bin assignment (PLAZA 5.0)

Genes assigned to this bin (1):
- vmacro04384

Identifier: 16.2.4.2.2
Parent bin: RNA processing > pre-mRNA splicing > U12-type-intron-specific minor spliceosome > U11/U12 small nuclear ribonucleoprotein particle (snRNP)
